Organism: Zostera marina
Source: MapMan bin assignment (PLAZA 5.0)

Genes assigned to this bin (2):
- Zosma04g24810
- Zosma06g26000

MapMan bin: Cell wall organisation > cell wall proteins > hydroxyproline-rich glycoprotein activities > arabinogalactan-protein activities > arabinogalactan protein glycosylation > hydroxyproline-O-galactosyltransferase (HPGT)
Identifier: 21.4.1.1.5.2
Parent bin: Cell wall organisation > cell wall proteins > hydroxyproline-rich glycoprotein activities > arabinogalactan-protein activities > arabinogalactan protein glycosylation
